Cell wall organisation > Casparian strip formation > regulatory protein (MYB36)
Vanilla planifolia, MapMan bin assignment (PLAZA 5.0)

Identifier: 21.10.1
Parent bin: Cell wall organisation > Casparian strip formation

Genes assigned to this bin (3):
- HPP92_017151
- HPP92_015845
- HPP92_017143
